1347903.3 (emmamglass/ProbioticsAndWomensHealth): Fructose and mannose metabolism
Organism: Lederbergia wuyishanensis
15 reactions and 28 genes.
The model file names no subsystems; reactions are grouped by the subsystem or pathway that their identifiers have in BiGG, VMH, KEGG or MetaCyc, so a group may be only a fragment of its pathway.
Gene identifiers with a prefix, such as pcay:FRD00_24375, appear to be sequence matches in KEGG and can belong to other species.

1. D-Allose-6-Phosphate Aldose-Ketose-Isomerase, EC 5.3.1.-
   D-Allose 6-phosphate <-> Allulose 6-phosphate  (cytosol)
   Genes: pcay:FRD00_24375 or bmur:ABE28_022895 or tte:TTE0146

2. beta-D-Fructan fructohydrolase, EC 3.2.1.80
   Levan + H2O <-> D-Fructose  (cytosol)
   Genes: bkw:BkAM31D_08150 or marf:CJ739_2575

3. D-Glucitol:NAD+ 2-oxidoreductase, EC 1.1.1.124, 1.1.1.138, 1.1.1.14
   NAD + Sorbitol <-> NADH + H+ + D-Fructose  (cytosol)
   Genes: cpas:Clopa_2089 or palb:EJC50_17675 or grc:GI584_05290 or plab:C6361_08925 or plut:EI981_04295

4. ATP:D-fructose 6-phosphotransferase, EC 2.7.1.1, 2.7.1.4
   ATP + D-Fructose <-> ADP + H+ + 6-O-phosphonato-beta-D-fructofuranose  (cytosol)
   Genes: nmk:CHR53_25385 or cthm:CFE_0367

5. D-Mannitol-1-Phosphate:Nad+ 5-Oxidoreductase, EC 1.1.1.140
   NAD + D-mannitol-1-phosphate <-> NADH + H+ + 6-O-phosphonato-beta-D-fructofuranose  (cytosol)
   Genes: nmk:CHR53_01235

6. D-mannose-6-phosphate aldose-ketose-isomerase, EC 5.3.1.8
   D-mannose-6-phosphate <-> 6-O-phosphonato-beta-D-fructofuranose  (cytosol)
   Genes: prd:F7984_01040 or ncb:C0V82_24575

7. alpha-D-Glucose aldose-ketose-isomerase, EC 5.3.1.5
   ALPHA-D-GLUCOSE <-> D-Fructose  (cytosol)
   Genes: meku:HUW50_05060

8. D-Fructose 1-phosphate D-glyceraldehyde-3-phosphate-lyase, EC 4.1.2.13
   D-fructose-1-phosphate <-> Glycerone-phosphate + D-Glyceraldehyde  (cytosol)
   Genes: bfd:NCTC4823_00429

9. L-Fuculose-1-Phosphate Lactaldehyde-Lyase, EC 4.1.2.17
   L-Fuculose1-phosphate <-> L-Lactaldehyde + Glycerone-phosphate  (cytosol)
   Genes: rpne:NCTC8284_00979

10. Mannose-1-Phosphate Guanylyltransferase, EC 2.7.7.13
   D-Mannose1-phosphate + GTP -> GDP-mannose + PPi  (cytosol)
   Genes: vpb:VPBB_0241 or niw:Nisw_02170 or ncb:C0V82_24575 or ful:C4N20_04100

11. Protein-N(pai)-phosphohistidine:sugar N(pai)-phosphotransferase, EC 2.7.1.69
   D-Mannitol + Protein N-pros-phosphohistidine <-> 1-O-phosphonato-D-mannitol + Protein histidine  (cytosol)
   Genes: dat:HRM2_08670 or nmk:CHR53_01225

12. Protein-N(pai)-phosphohistidine:sugar N(pai)-phosphotransferase, EC 2.7.1.69
   beta-D-Mannose + Protein N-pros-phosphohistidine <-> D-mannose-6-phosphate + Protein histidine  (cytosol)
   Genes: lalw:BTM29_03550 or lzh:D1B17_12095

13. D-sorbitol-6-phosphate:NAD 2-oxidoreductase, EC 1.1.1.140
   D-mannitol-1-phosphate + NAD <-> NADH + H+ + D-fructose-6-phosphate  (cytosol)
   Genes: alus:STSP2_02437

14. L-Rhamnose ketol-isomerase, EC 5.3.1.14
   alpha-L-Rhamnose <-> L-Rhamnulose  (cytosol)
   Genes: bcir:C2I06_01000

15. ATP:L-rhamnulose 1-phosphotransferase, EC 2.7.1.5
   L-Rhamnulose + ATP <-> L-Rhamnulose 1-phosphate + ADP + H+  (cytosol)
   Genes: gmc:GY4MC1_3460

Genes: pcay:FRD00_24375, bmur:ABE28_022895, tte:TTE0146, bkw:BkAM31D_08150, marf:CJ739_2575, bfd:NCTC4823_00429, vpb:VPBB_0241, niw:Nisw_02170, ncb:C0V82_24575, ful:C4N20_04100, gmc:GY4MC1_3460, rpne:NCTC8284_00979, dat:HRM2_08670, nmk:CHR53_01225, alus:STSP2_02437, lalw:BTM29_03550, lzh:D1B17_12095, cpas:Clopa_2089, palb:EJC50_17675, grc:GI584_05290, plab:C6361_08925, plut:EI981_04295, nmk:CHR53_01235, prd:F7984_01040, nmk:CHR53_25385, cthm:CFE_0367, bcir:C2I06_01000, meku:HUW50_05060